# Carbon fixation in photosynthetic organisms - Thermotoga maritima MSB8
KEGG pathway tmw00710
Organism: Thermotoga maritima MSB8 (Prokaryotes > Bacteria > Thermotogota > Thermotoga)
Projected from a reference pathway through KEGG orthologs, so not all of it need apply to this organism.
Class: Metabolism > Energy metabolism

## Reductive pentose phosphate cycle (Calvin cycle) (module M00165, partly present)
Step 1: CO2 + D-Ribulose 1,5-bisphosphate => 3-Phospho-D-glycerate. Reaction R00024. No gene is listed for this step.
Step 2: 3-Phospho-D-glycerate => 3-Phospho-D-glyceroyl phosphate. ATP + 3-Phospho-D-glycerate <=> ADP + 3-Phospho-D-glyceroyl phosphate (R01512, EC 2.7.2.3). Catalysed by phosphoglycerate kinase: THMA_0704.
Step 3: 3-Phospho-D-glyceroyl phosphate => D-Glyceraldehyde 3-phosphate. D-Glyceraldehyde 3-phosphate + Orthophosphate + NAD+ <=> 3-Phospho-D-glyceroyl phosphate + NADH + H+ (R01061, EC 1.2.1.12). Catalysed by glyceraldehyde 3-phosphate dehydrogenase (phosphorylating): THMA_0703.
Step 4: D-Glyceraldehyde 3-phosphate <=> Glycerone phosphate (R01015, EC 5.3.1.1). Catalysed by triosephosphate isomerase (TIM): THMA_0704.
Step 5: D-Glyceraldehyde 3-phosphate + Glycerone phosphate => D-Fructose 1,6-bisphosphate. D-Fructose 1,6-bisphosphate <=> Glycerone phosphate + D-Glyceraldehyde 3-phosphate (R01068, EC 4.1.2.13). Catalysed by fructose-bisphosphate aldolase, class II: kbaY (THMA_0280).
Step 6: D-Fructose 1,6-bisphosphate => D-Fructose 6-phosphate. Reaction R00762. No gene is listed for this step.
Step 7: D-Fructose 6-phosphate + D-Glyceraldehyde 3-phosphate <=> D-Erythrose 4-phosphate + D-Xylulose 5-phosphate (R01067, EC 2.2.1.1). Catalysed by transketolase: THMA_0976, THMA_0977, THMA_1806.
Step 8: D-Erythrose 4-phosphate + Glycerone phosphate => Sedoheptulose 1,7-bisphosphate. Sedoheptulose 1,7-bisphosphate <=> Glycerone phosphate + D-Erythrose 4-phosphate (R01829, EC 4.1.2.13). Catalysed by fructose-bisphosphate aldolase, class II: kbaY.
Step 9: From the product of step 7: D-Erythrose 4-phosphate + D-Fructose 6-phosphate => Sedoheptulose 7-phosphate + D-Glyceraldehyde 3-phosphate. Sedoheptulose 7-phosphate + D-Glyceraldehyde 3-phosphate <=> D-Erythrose 4-phosphate + D-Fructose 6-phosphate (R08575, EC 2.2.1.2). Catalysed by transaldolase: THMA_0302.
Step 10: From the product of step 8: Sedoheptulose 1,7-bisphosphate => Sedoheptulose 7-phosphate. Reaction R01845. No gene is listed for this step.
Step 11: Sedoheptulose 7-phosphate + D-Glyceraldehyde 3-phosphate <=> D-Ribose 5-phosphate + D-Xylulose 5-phosphate (R01641, EC 2.2.1.1). Catalysed by transketolase: THMA_0976, THMA_0977, THMA_1806.
Step 12: D-Ribose 5-phosphate <=> D-Ribulose 5-phosphate (R01056, EC 5.3.1.6). Catalysed by ribose 5-phosphate isomerase B: THMA_1102.
Step 13: From the product of step 11: D-Xylulose 5-phosphate => D-Ribulose 5-phosphate. D-Ribulose 5-phosphate <=> D-Xylulose 5-phosphate (R01529, EC 5.1.3.1). Catalysed by ribulose-phosphate 3-epimerase: THMA_1760.
Step 14: D-Ribulose 5-phosphate => D-Ribulose 1,5-bisphosphate. Reaction R01523. No gene is listed for this step.

## Further reactions
Pyruvate => Phosphoenolpyruvate. ATP + Pyruvate + Orthophosphate <=> AMP + Phosphoenolpyruvate + Diphosphate (R00206, EC 2.7.9.1). Catalysed by pyruvate, orthophosphate dikinase: THMA_0279.
